Teichoic acid biosynthesis - Curtobacterium flaccumfaciens pv. flaccumfaciens P990
KEGG pathway cqf00552
Organism: Curtobacterium flaccumfaciens pv. flaccumfaciens P990 (Prokaryotes > Bacteria > Actinomycetota > Curtobacterium)
Projected from a reference pathway through KEGG orthologs, so not all of it need apply to this organism.
Class: Metabolism > Glycan biosynthesis and metabolism

Teichoic acids (TAs) are a class of cell surface glycopolymers found in the cell wall of Gram-positive bacteria. They are anionic polymers consisting of glycerol phosphate (GroP) or ribitol phosphate (RboP) repeat units linked by phosphodiester bonds. There are two types of teichoic acids: wall teichoic acid (WTA), which is attached to peptidoglycan by a disaccharide linkage unit, and lipoteichoic acid (LTA), which is attached to the plasma membrane by the Glc-DAG anchor. The repat units of both WTA and LTA may further be modified by glycosyl residues and/or D-alanine esters, generating structural variations.

## Reactions
- di-trans,poly-cis-Undecaprenyl diphosphate => di-trans,poly-cis-Undecaprenyl phosphate. di-trans,poly-cis-Undecaprenyl diphosphate + H2O <=> di-trans,poly-cis-Undecaprenyl phosphate + Orthophosphate (R05627, EC 3.6.1.27). Catalysed by undecaprenyl-diphosphatase: GBG65_15385.
- UDP-N-acetyl-D-glucosamine + di-trans,poly-cis-Undecaprenyl phosphate => N-Acetyl-alpha-D-glucosaminyl-diphospho-ditrans,octacis-undecaprenol. UDP-N-acetyl-D-glucosamine + di-trans,poly-cis-Undecaprenyl phosphate <=> N-Acetyl-alpha-D-glucosaminyl-diphospho-ditrans,octacis-undecaprenol + UMP (R12859, EC 2.7.8.33). Catalysed by UDP-GlcNAc:undecaprenyl-phosphate/decaprenyl-phosphate GlcNAc-1-phosphate transferase: GBG65_14530.
